# Nitrotoluene degradation - Ferribacterium limneticum
KEGG pathway fle00633
Organism: Ferribacterium limneticum (Prokaryotes > Bacteria > Betaproteobacteria > Ferribacterium)
Genes are placed on KEGG's reference pathway by orthology. The organism may not use every step.
Class: Metabolism > Xenobiotics biodegradation and metabolism

Reactions:
- Trinitrotoluene => 4-Hydroxylamino-2,6-dinitrotoluene. Trinitrotoluene + 2 NADPH + 2 H+ <=> 4-Hydroxylamino-2,6-dinitrotoluene + 2 NADP+ + H2O (R08014, EC 1.-.-.-). Catalysed by N-ethylmaleimide reductase: KI610_13470, KI610_13635, KI610_14965.
- 2,4-Diamino-6-nitrotoluene <=> 2,4-Diamino-6-hydroxylaminotoluene (R08034, EC 1.12.99.6). Catalysed by hydrogenase large subunit: KI610_18775; hydrogenase small subunit: KI610_18780; uptake hydrogenase small subunit: KI610_15220, KI610_18680; uptake hydrogenase large subunit: KI610_15225, KI610_18675.
- Trinitrotoluene => 4-Hydroxylamino-2,6-dinitrotoluene. Trinitrotoluene + 2 NADH + 2 H+ <=> 4-Hydroxylamino-2,6-dinitrotoluene + 2 NAD+ + H2O (R08017, EC 1.-.-.-). Catalysed by N-ethylmaleimide reductase: KI610_13470, KI610_13635, KI610_14965.
- Trinitrotoluene => 2-Hydroxylamino-4,6-dinitrotoluene. Trinitrotoluene + 2 NADH + 2 H+ <=> 2-Hydroxylamino-4,6-dinitrotoluene + 2 NAD+ + H2O (R08042, EC 1.-.-.-). Catalysed by N-ethylmaleimide reductase: KI610_13470, KI610_13635, KI610_14965.
